One subsystem of EMBL GEMs Riemerella columbina DSM 16469, a genome-scale metabolic model of Riemerella columbina DSM 16469: 3 reactions and 1 gene.
The model file names no subsystems; reactions are grouped by the subsystem or pathway that their identifiers have in BiGG, VMH, KEGG or MetaCyc, so a group may be only a fragment of its pathway.

- ATP + R Mevalonate -> ADP + H+ + R 5 Phosphomevalonate in the cytosol. Mevalonate kinase  atp (EC 2.7.1.36), no gene assigned.
- ATP + R 5 Phosphomevalonate -> ADP + R 5 Diphosphomevalonate in the cytosol. Phosphomevalonate kinase (EC 2.7.4.2), no gene assigned.
- ATP + R 5 Diphosphomevalonate -> ADP + CO2 + Isopentenyl diphosphate + Phosphate in the cytosol. Diphosphomevalonate decarboxylase (EC 4.1.1.33), encoded by WP_018675083.1.

Subsystem: Sterol Biosynthesis